Organism: Brassica rapa
Source: MapMan bin assignment (PLAZA 5.0)

Genes assigned to this bin (1):
- BraSC58t46443Z

MapMan bin: Protein biosynthesis > organelle machinery > plastidial ribosome > large ribosomal subunit proteome > component psRPL16
Identifier: 17.7.2.1.14
Parent bin: Protein biosynthesis > organelle machinery > plastidial ribosome > large ribosomal subunit proteome
